Tryptophan metabolism - Candidatus Rhodoluna planktonica
KEGG pathway rpla00380
Organism: Candidatus Rhodoluna planktonica (Prokaryotes > Bacteria > Actinomycetota > Rhodoluna)
Derived from the reference map by orthology, which does not show that the pathway is active here.
Class: Metabolism > Amino acid metabolism

Reactions
  L-Tryptophan => L-Formylkynurenine. L-Tryptophan + Oxygen <=> L-Formylkynurenine (R00678, EC 1.13.11.11). Catalysed by tryptophan 2,3-dioxygenase: A4Z71_05625.
  3-Hydroxy-L-kynurenine => 3-Hydroxyanthranilate. 3-Hydroxy-L-kynurenine + H2O <=> 3-Hydroxyanthranilate + L-Alanine (R02668, EC 3.7.1.3). Catalysed by kynureninase: A4Z71_05620.
  2-Aminomuconate semialdehyde => 2-Aminomuconate. 2-Aminomuconate semialdehyde + NAD+ + H2O <=> 2-Aminomuconate + H+ + NADH (R03889, EC 1.2.1.32). Catalysed by aminomuconate-semialdehyde/2-hydroxymuconate-6-semialdehyde dehydrogenase: A4Z71_05995.
  5-Hydroxy-L-tryptophan => Serotonin. 5-Hydroxy-L-tryptophan <=> Serotonin + CO2 (R02701, EC 4.1.1.28). Catalysed by aromatic-L-amino-acid/L-tryptophan decarboxylase: A4Z71_05960.
  L-Tryptophan => Tryptamine. L-Tryptophan <=> Tryptamine + CO2 (R00685, EC 4.1.1.105, 4.1.1.28). Catalysed by aromatic-L-amino-acid/L-tryptophan decarboxylase: A4Z71_05960.
  3-Hydroxyanthranilate => Cinnavalininate. 2 3-Hydroxyanthranilate + 4 Oxygen <=> Cinnavalininate + 2 Superoxide + 2 Hydrogen peroxide + 2 H+ (R02670, EC 1.11.1.21). Catalysed by catalase-peroxidase: A4Z71_01175.
  L-Formylkynurenine => Formylanthranilate. L-Formylkynurenine + H2O <=> Formylanthranilate + L-Alanine (R03936, EC 3.7.1.3). Catalysed by kynureninase: A4Z71_05620.
  L-Kynurenine => Anthranilate. L-Kynurenine + H2O <=> Anthranilate + L-Alanine (R00987, EC 3.7.1.3). Catalysed by kynureninase: A4Z71_05620.
  2-Oxoadipate => Glutaryl-CoA. 2-Oxoadipate + CoA + NAD+ <=> Glutaryl-CoA + CO2 + NADH + H+ (R01933, EC 1.2.1.-). Catalysed by dihydrolipoyl dehydrogenase: A4Z71_03240.
  5-Hydroxykynurenine => 5-Hydroxykynurenamine. 5-Hydroxykynurenamine + CO2 <=> 5-Hydroxykynurenine (R04909, EC 4.1.1.28). Catalysed by aromatic-L-amino-acid/L-tryptophan decarboxylase: A4Z71_05960.
